Coenzyme metabolism > chlorophyll metabolism > chlorophyll catabolism > PAO-phyllobilin pathway
Lupinus albus, MapMan bin assignment (PLAZA 5.0)

Identifier: 7.13.2.5
Parent bin: Coenzyme metabolism > chlorophyll metabolism > chlorophyll catabolism
Child terms with annotated genes: Coenzyme metabolism > chlorophyll metabolism > chlorophyll catabolism > PAO-phyllobilin pathway > magnesium dechelatase (SGR) (4); Coenzyme metabolism > chlorophyll metabolism > chlorophyll catabolism > PAO-phyllobilin pathway > pheophytin pheophorbide hydrolase (PPH) (1); Coenzyme metabolism > chlorophyll metabolism > chlorophyll catabolism > PAO-phyllobilin pathway > pheophorbide a oxygenase (PAO) (1); Coenzyme metabolism > chlorophyll metabolism > chlorophyll catabolism > PAO-phyllobilin pathway > red chlorophyll catabolite reductase (RCCR) (1)

Coenzyme metabolism > chlorophyll metabolism > chlorophyll catabolism > PAO-phyllobilin pathway > magnesium dechelatase (SGR) (4):
- Lalb_Chr11g0066271
- Lalb_Chr05g0214731
- Lalb_Chr09g0324681
- Lalb_Chr16g0379931

Coenzyme metabolism > chlorophyll metabolism > chlorophyll catabolism > PAO-phyllobilin pathway > pheophytin pheophorbide hydrolase (PPH) (1):
- Lalb_Chr04g0263761

Coenzyme metabolism > chlorophyll metabolism > chlorophyll catabolism > PAO-phyllobilin pathway > pheophorbide a oxygenase (PAO) (1):
Lalb_Chr01g0004621

Coenzyme metabolism > chlorophyll metabolism > chlorophyll catabolism > PAO-phyllobilin pathway > red chlorophyll catabolite reductase (RCCR) (1):
- Lalb_Chr17g0348991
